IMP biosynthesis via salvage pathway in Amycolatopsis echigonensis

Class: Purine metabolism. Proteins placed by automatic annotation (unreviewed entries).

Sub-pathway: IMP from hypoxanthine
Step 1 of 1: hypoxanthine phosphoribosyltransferase (EC 2.4.2.8). Genes: ATK30_4383 (A0A2N3WI32)
  IMP + diphosphate = hypoxanthine + 5-phospho-alpha-D-ribose 1-diphosphate [RHEA:17973]
  GMP + diphosphate = guanine + 5-phospho-alpha-D-ribose 1-diphosphate [RHEA:25424]
